Type VII secretion system in Filimonas lacunae NBRC 104114

Genome GCF_002355595.1 (Bacteroidota); 1 of 11 orthologous groups present.

- EccA, AAA family ATPase, includes type VII secretion system ATPase EccA (COG1223): FLA_RS04775 (WP_076382365.1, 238 aa)
Not found in this genome: EccB (COG6049), EccC (COG6062), EccE (COG6050), EspE (COG6052), EspF (COG6053), EspG (COG6054), EspH (COG6055), EspJ (COG6056), EspK (COG6057), EssA (COG6051)
